One subsystem of EMBL GEMs Spiribacter curvatus UAH SP71, a genome-scale metabolic model of Spiribacter curvatus UAH SP71: 6 reactions and 2 genes.
The model file names no subsystems; reactions are grouped by the subsystem or pathway that their identifiers have in BiGG, VMH, KEGG or MetaCyc, so a group may be only a fragment of its pathway.

1. 4 hydroxyphenylacetate 3 monooxygenase FADH2, EC 1.14.14.9
   FADH2 + O2 + 4-Hydroxyphenylacetate => FAD + H2O + 3-4-Dihydroxyphenylacetate  (cytosol)
   Genes: WP_023366581.1

2. 3 4 dihydroxyphenylacetate 2 3 dioxygenase, EC 1.13.11.15
   O2 + 3-4-Dihydroxyphenylacetate => H+ + 2-Hydroxy-5-carboxymethylmuconate-Semialdehyde  (cytosol)

3. 4 carboxy 2 hydroxymuconate 6 semialdehyde dehydrogenase, EC 1.2.1.60
   H2O + NAD+ + 2-Hydroxy-5-carboxymethylmuconate-Semialdehyde => 2 H+ + NADH + 5-Carboxymethyl-2-hydroxymuconate  (cytosol)

4. 5 carboxy 2 oxohept 3 enedioate decarboxylation
   H+ + 5-Carboxy-2-oxohept-3-enedioate => CO2 + 2-Hydroxyhepta-2-4-dienedioate  (cytosol)
   Genes: WP_077176375.1

5. 2hh24dd hydratase
   H2O + 2-Hydroxyhepta-2-4-dienedioate => 4-Hydroxy-2-ketopimelate  (cytosol)

6. 4h2kpi Lyase, EC 4.1.2.52
   4-Hydroxy-2-ketopimelate => Pyruvate + Succinic semialdehyde  (cytosol)

Genes: WP_023366581.1, WP_077176375.1

Subsystem: 4 hydroxyphenylacetate catabolism